Glycerophospholipid metabolism - Gordonia sihwensis
KEGG pathway gsi00564
Organism: Gordonia sihwensis (Prokaryotes > Bacteria > Actinomycetota > Gordonia)
Projected from a reference pathway through KEGG orthologs, so not all of it need apply to this organism.
Class: Metabolism > Lipid metabolism

[Phosphatidylethanolamine (PE) biosynthesis, PA => PS => PE (module M00093, complete in this genome)]
(1) Phosphatidate => CDP-diacylglycerol. CTP + Phosphatidate <=> Diphosphate + CDP-diacylglycerol (R01799, EC 2.7.7.41). Catalysed by phosphatidate cytidylyltransferase: P5P27_07640.
(2) CDP-diacylglycerol => Phosphatidylserine. CDP-diacylglycerol + L-Serine <=> CMP + Phosphatidylserine (R01800, EC 2.7.8.8). Catalysed by CDP-diacylglycerol---serine O-phosphatidyltransferase: P5P27_00895.
(3) Phosphatidylserine => Phosphatidylethanolamine. Phosphatidylserine <=> Phosphatidylethanolamine + CO2 (R02055, EC 4.1.1.65). Catalysed by phosphatidylserine decarboxylase: P5P27_00900.

[Further reactions]
Phosphatidylcholine => Choline phosphate + 1,2-Diacyl-sn-glycerol. Phosphatidylcholine + H2O <=> 1,2-Diacyl-sn-glycerol + Choline phosphate (R01312, EC 3.1.4.3). Catalysed by phospholipase C: P5P27_18105.
sn-Glycero-3-phosphocholine => sn-Glycerol 3-phosphate + Choline. sn-Glycero-3-phosphocholine + H2O <=> Choline + sn-Glycerol 3-phosphate (R01030, EC 3.1.4.46). Catalysed by glycerophosphoryl diester phosphodiesterase: P5P27_19895.
sn-Glycerol 3-phosphate <=> Glycerone phosphate. sn-Glycerol 3-phosphate + NAD+ <=> Glycerone phosphate + NADH + H+ (R00842, EC 1.1.1.94). Catalysed by glycerol-3-phosphate dehydrogenase (NAD(P)+): P5P27_13275.
1-Acyl-sn-glycerol 3-phosphate => Phosphatidate. Phosphatidate + CoA <=> 1-Acyl-sn-glycerol 3-phosphate + Acyl-CoA (R02241, EC 2.3.1.51). Catalysed by 1-acyl-sn-glycerol-3-phosphate acyltransferase: P5P27_06115, P5P27_11385.
sn-Glycerol 3-phosphate <=> Glycerone phosphate. sn-Glycerol 3-phosphate + NADP+ <=> Glycerone phosphate + NADPH + H+ (R00844, EC 1.1.1.94). Catalysed by glycerol-3-phosphate dehydrogenase (NAD(P)+): P5P27_13275.
sn-Glycerol 3-phosphate <=> Glycerone phosphate. sn-Glycerol 3-phosphate + FAD <=> Glycerone phosphate + FADH2 (R00848, EC 1.1.5.3). Catalysed by glycerol-3-phosphate dehydrogenase: P5P27_05315.
sn-Glycerol 3-phosphate => 1-Acyl-sn-glycerol 3-phosphate. sn-Glycerol 3-phosphate + Acyl-CoA <=> 1-Acyl-sn-glycerol 3-phosphate + CoA (R00851, EC 2.3.1.15). Catalysed by glycerol-3-phosphate O-acyltransferase: P5P27_06845.
Phosphatidylethanolamine => Ethanolamine phosphate + 1,2-Diacyl-sn-glycerol. Phosphatidylethanolamine + H2O <=> 1,2-Diacyl-sn-glycerol + Ethanolamine phosphate (R02052, EC 3.1.4.3). Catalysed by phospholipase C: P5P27_18105.
sn-Glycero-3-phosphoethanolamine => Ethanolamine + sn-Glycerol 3-phosphate. sn-Glycero-3-phosphoethanolamine + H2O <=> Ethanolamine + sn-Glycerol 3-phosphate (R01470, EC 3.1.4.46). Catalysed by glycerophosphoryl diester phosphodiesterase: P5P27_19895.
CDP-diacylglycerol => Phosphatidylglycerophosphate. CDP-diacylglycerol + sn-Glycerol 3-phosphate <=> CMP + Phosphatidylglycerophosphate (R01801, EC 2.7.8.5). Catalysed by CDP-diacylglycerol---glycerol-3-phosphate 3-phosphatidyltransferase: pgsA (P5P27_08005).
Phosphatidylglycerol => 1,2-Diacyl-sn-glycerol + 1,2-Diacyl-sn-glycerol. Phosphatidylglycerol + H2O <=> 1,2-Diacyl-sn-glycerol + sn-Glycerol 3-phosphate (R02027, EC 3.1.4.3). Catalysed by phospholipase C: P5P27_18105.
CDP-diacylglycerol + Phosphatidylglycerol => Cardiolipin. Phosphatidylglycerol + CDP-diacylglycerol <=> Cardiolipin + CMP (R02030, EC 2.7.8.41). Catalysed by cardiolipin synthase (CMP-forming): P5P27_10260.

[Modules complete in this genome]
Phosphatidylethanolamine (PE) biosynthesis, PA => PS => PE (M00093)
